Integrated stress response (ISR) signaling pathway - Streptomyces aquilus
KEGG pathway saqu04156
Organism: Streptomyces aquilus (Prokaryotes > Bacteria > Actinomycetota > Streptomyces)
Derived from the reference map by orthology, which does not show that the pathway is active here.
Class: Cellular Processes > Cell growth and death

Genes
* dnaK (EJC51_26215): molecular chaperone DnaK [K04043]
* dnaK (EJC51_38165): molecular chaperone DnaK [K04043]
* groL (EJC51_22840): chaperonin GroEL [K04077; EC 5.6.1.7]
* groL (EJC51_29445): chaperonin GroEL [K04077; EC 5.6.1.7]
* EJC51_16230: tRNA Met [K14230]
* EJC51_23740: tRNA Met [K14230]
* EJC51_28885: tRNA Met [K14230]
* EJC51_32025: tRNA Met [K14230]
* EJC51_32035: tRNA Met [K14230]
* EJC51_46520: tRNA Met [K14230]
